EMBL GEMs Nitrobacter vulgaris Ab1: Inorganic Ion Transport and Metabolism
Organism: Nitrobacter vulgaris Ab1
38 reactions and 32 genes.
The model file names no subsystems; reactions are grouped by the subsystem or pathway that their identifiers have in BiGG, VMH, KEGG or MetaCyc, so a group may be only a fragment of its pathway.

- H+ [cytosol] + 2 Chloride [periplasm] → 2 Chloride [cytosol] + H+ [periplasm]. Chloride transport out via proton antiport (2:1) (periplasm), no gene assigned.
- ATP [cytosol] + H2O [cytosol] + Fe-enterobactin [periplasm] → ADP [cytosol] + Fe-enterobactin [cytosol] + H+ [cytosol] + Phosphate [cytosol]. Fe-enterobactin transport via ABC system (periplasm) (EC 3.6.3.34), no gene assigned.
- FADH2 + 2 Fe-enterobactin → 2 Enterochelin + FAD + 2 Fe2+ + 2 H+ in the cytosol. Fe-enterobactin reduction (Fe(III)-unloading), no gene assigned.
- Fe2+ [cytosol] + H+ [periplasm] → H+ [cytosol] + Fe2+ [periplasm]. Iron (Fe+2) transport out via proton antiport (periplasm), encoded by WP_079446248.1.
- Fe2+ [periplasm] → Fe2+ [cytosol]. Iron (+2) transport in via permease (no H+), encoded by WP_079447783.1.
- Enterochelin [periplasm] + H+ [periplasm] → H+ [cytosol] + Enterochelin [extracellular space]. Enterochelin transport (secretion periplasm), encoded by WP_079445658.1 or WP_079446386.1.
- Magnesium [periplasm] → Magnesium [cytosol]. Magnesium (+2) transport in via diffusion, encoded by WP_079445759.1.
- ATP [cytosol] + H2O [cytosol] + Magnesium [periplasm] → ADP [cytosol] + H+ [cytosol] + Magnesium [cytosol] + Phosphate [cytosol]. Magnesium (Mg+2) ABC transporter (ubtake, periplasm) (EC 3.6.3.2), encoded by WP_079445537.1 or WP_079446502.1 or WP_079448006.1.
- ATP [cytosol] + H2O [cytosol] + Molybdate [periplasm] → ADP [cytosol] + H+ [cytosol] + Molybdate [cytosol] + Phosphate [cytosol]. Molybdate transport via ABC system (periplasm) (EC 3.6.3.29), encoded by (WP_079445414.1 and WP_079445415.1 and WP_079445416.1) or (WP_079448029.1 and WP_079448030.1 and WP_079448130.1 and WP_079448131.1).
- Sodium [cytosol] + H+ [periplasm] → H+ [cytosol] + Sodium [periplasm]. Sodium transport out via proton antiport (cytoplasm to periplasm), encoded by WP_079445533.1 or WP_079447281.1.
- Ammonium [periplasm] ⇌ Ammonium [cytosol]. Ammonia reversible transport (periplasm), encoded by WP_079445128.1 or WP_079445129.1 (can also be spontaneous).
- H+ [periplasm] + Phosphate [periplasm] ⇌ H+ [cytosol] + Phosphate [cytosol]. Phosphate reversible transport via symport (periplasm), encoded by WP_079447112.1.
- ATP [cytosol] + H2O [cytosol] + Phosphate [periplasm] → ADP [cytosol] + H+ [cytosol] + 2 Phosphate [cytosol]. Phosphate transport via ABC system (uptake, periplasm) (EC 3.6.3.27), encoded by WP_079445658.1 and WP_079445659.1 and WP_079445660.1 and WP_087881096.1.
- ATP [cytosol] + H2O [cytosol] + Salmochelin-S4-Fe-III [periplasm] → ADP [cytosol] + H+ [cytosol] + Phosphate [cytosol] + Salmochelin-S4-Fe-III [cytosol]. Salmochelin S4 Fe III transport via ABC system periplasm, no gene assigned.
- FADH2 + 2 Salmochelin-S4-Fe-III → FAD + 2 Fe2+ + 2 H+ + 2 Salmochelin-S4 in the cytosol. Salmochelin S4 Fe III reduction Fe III unloading, no gene assigned.
- H+ [periplasm] + Salmochelin-S4 [periplasm] → H+ [cytosol] + Salmochelin-S4 [extracellular space]. Salmochelin S4 transport secretion periplasm, no gene assigned.
- H+ [periplasm] + Sulfate [periplasm] → H+ [cytosol] + Sulfate [cytosol]. Sulfate transport in via proton symport (periplasm to cytoplasm), encoded by WP_079447192.1.
- ATP [cytosol] + H2O [cytosol] + Sulfate [periplasm] → ADP [cytosol] + H+ [cytosol] + Phosphate [cytosol] + Sulfate [cytosol]. Sulfate transport via ABC system (periplasm) (EC 3.6.3.25), encoded by (WP_079445414.1 and WP_079445415.1 and WP_079445416.1) or (WP_079448029.1 and WP_079448030.1 and WP_079448130.1 and WP_079448131.1).
- ATP [cytosol] + H2O [cytosol] + Thiosulfate [periplasm] → ADP [cytosol] + H+ [cytosol] + Phosphate [cytosol] + Thiosulfate [cytosol]. Thiosulfate transport via ABC system (periplasm) (EC 3.6.3.25), encoded by WP_079448029.1 and WP_079448030.1 and WP_079448130.1 and WP_079448131.1.
- ATP [cytosol] + Cadmium [cytosol] + H2O [cytosol] → ADP [cytosol] + H+ [cytosol] + Phosphate [cytosol] + Cadmium [periplasm]. Cadmium (Cd+2) ABC transporter (periplasm) (EC 3.6.3.46), encoded by WP_079448381.1.
- Cadmium [periplasm] → Cadmium [cytosol]. Cadmium (+2) transport in via permease (no H+), encoded by WP_079447783.1.
- Cadmium [cytosol] + H+ [periplasm] → H+ [cytosol] + Cadmium [periplasm]. Cadmium (Cd+2) transport out via proton antiport (periplasm), encoded by WP_079446248.1 or WP_079447765.1.
- ATP [cytosol] + Co2+ [cytosol] + H2O [cytosol] → ADP [cytosol] + H+ [cytosol] + Phosphate [cytosol] + Co2+ [periplasm]. Cobalt (Co+2) ABC transporter (periplasm), encoded by WP_079448381.1.
- Co2+ [periplasm] → Co2+ [cytosol]. Cobalt transport in via permease (no H+), encoded by WP_079445759.1 or WP_079447783.1.
- Co2+ [cytosol] + H+ [periplasm] → H+ [cytosol] + Co2+ [periplasm]. Cobalt (Co+2) transport out via proton antiport (periplasm), encoded by WP_079446248.1 or WP_079447765.1.
- ATP [cytosol] + Cu2+ [cytosol] + H2O [cytosol] → ADP [cytosol] + H+ [cytosol] + Phosphate [cytosol] + Cu2+ [periplasm]. Copper (Cu+2) ABC transporter (periplasm) (EC 3.6.3.4), encoded by WP_079447040.1 or WP_079448381.1.
- Cu2+ [periplasm] → Cu2+ [cytosol]. Copper transport in via permease (no H+), encoded by WP_079447783.1.
- ATP [cytosol] + H2O [cytosol] + Potassium [periplasm] → ADP [cytosol] + H+ [cytosol] + Potassium [cytosol] + Phosphate [cytosol]. Potassium ABC transporter (periplasm) (EC 3.6.3.12), encoded by WP_079446013.1 and WP_079446014.1 and WP_079446015.1.
- Potassium [cytosol] + H+ [periplasm] → H+ [cytosol] + Potassium [periplasm]. Potassium transport out via proton antiport (periplasm), encoded by WP_079445750.1 or WP_079447281.1.
- H+ [periplasm] + Potassium [periplasm] → H+ [cytosol] + Potassium [cytosol]. Potassium transport in via proton symport (periplasm), encoded by WP_079446280.1.
- Mn2+ [cytosol] + H+ [periplasm] → H+ [cytosol] + Mn2+ [periplasm]. Manganese (Mn+2) transport out via proton antiport (periplasm), encoded by WP_079446248.1 or WP_079447765.1.
- Mn2+ [periplasm] → Mn2+ [cytosol]. Manganese transport in via permease (no H+), encoded by WP_079447783.1.
- ATP [cytosol] + H2O [cytosol] + Nickel [cytosol] → ADP [cytosol] + H+ [cytosol] + Phosphate [cytosol] + Nickel [periplasm]. Nickle (Ni+2) ABC transporter (periplasm) (EC 3.6.3.24), encoded by WP_079448381.1.
- Nickel [periplasm] → Nickel [cytosol]. Nickel (+2) transport in via permease (no H+), encoded by WP_079445759.1.
- Nickel [cytosol] + H+ [periplasm] → H+ [cytosol] + Nickel [periplasm]. Nickle (Ni+2) transport out via proton antiport (periplasm), encoded by WP_079446248.1 or WP_079447765.1.
- ATP [cytosol] + H2O [cytosol] + Zinc [cytosol] → ADP [cytosol] + H+ [cytosol] + Phosphate [cytosol] + Zinc [periplasm]. Zinc (Zn+2) ABC transporter, efflux (periplasm) (EC 3.6.3.5), encoded by WP_079448381.1.
- Zinc [periplasm] → Zinc [cytosol]. Zinc transport in via permease (no H+), encoded by WP_079447783.1.
- Zinc [cytosol] + H+ [periplasm] → H+ [cytosol] + Zinc [periplasm]. Zinc (Zn+2) transport out via proton antiport (periplasm), encoded by WP_079446248.1 or WP_079447765.1.